DTDP-L-rhamnose biosynthesis in Saccharothrix texasensis

Class: Carbohydrate biosynthesis. Proteins placed by automatic annotation (unreviewed entries).

Other members. Genes: EDD40_5554 (A0A3N1HCC1)
